A KEGG organism pathway
Organism: Legionella hackeliae (Prokaryotes > Bacteria > other Gammaproteobacteria > Legionella)
Projected from a reference pathway through KEGG orthologs, so not all of it need apply to this organism.

Reaction sequence 1:
Step 1: beta-D-Glucose 6-phosphate => D-Glucono-1,5-lactone 6-phosphate. beta-D-Glucose 6-phosphate + NADP+ <=> D-Glucono-1,5-lactone 6-phosphate + NADPH + H+ (R02736, EC 1.1.1.363, 1.1.1.49). Catalysed by glucose-6-phosphate 1-dehydrogenase: zwf (LHA_1514).
Step 2: D-Glucono-1,5-lactone 6-phosphate => 6-Phospho-D-gluconate. D-Glucono-1,5-lactone 6-phosphate + H2O <=> 6-Phospho-D-gluconate (R02035, EC 3.1.1.31). Catalysed by 6-phosphogluconolactonase: pgl (LHA_1515).
Step 3: 6-Phospho-D-gluconate => 2-Dehydro-3-deoxy-6-phospho-D-gluconate. 6-Phospho-D-gluconate <=> 2-Dehydro-3-deoxy-6-phospho-D-gluconate + H2O (R02036, EC 4.2.1.12). Catalysed by phosphogluconate dehydratase: edd (LHA_1516).
Step 4: 2-Dehydro-3-deoxy-6-phospho-D-gluconate <=> D-Glyceraldehyde 3-phosphate + Pyruvate (R05605, EC 4.1.2.14). Catalysed by 2-dehydro-3-deoxyphosphogluconate aldolase / (4S)-4-hydroxy-2-oxoglutarate aldolase: eda (LHA_1518), LHA_2152.

Reaction sequence 2 (genes listed for only part of it):
Step 1: beta-D-Glucose 6-phosphate => D-Glucono-1,5-lactone 6-phosphate. Reaction R02736 (zwf), as in step 1 of reaction sequence 1. Alternatively: beta-D-Glucose 6-phosphate + NAD+ <=> D-Glucono-1,5-lactone 6-phosphate + NADH + H+ (R10907, EC 1.1.1.363). Catalysed by glucose-6-phosphate 1-dehydrogenase: zwf.
Step 2: D-Glucono-1,5-lactone 6-phosphate => 6-Phospho-D-gluconate. Reaction R02035 (pgl), as in step 2 of reaction sequence 1.
Step 3: 6-Phospho-D-gluconate => D-Ribulose 5-phosphate. Reaction R01528 or R10221. No gene is listed for this step.
Step 4: D-Ribulose 5-phosphate <=> D-Xylulose 5-phosphate (R01529, EC 5.1.3.1). Catalysed by ribulose-phosphate 3-epimerase: rpe (LHA_1136).
Step 5: From the product of step 3: D-Ribulose 5-phosphate <=> D-Ribose 5-phosphate. D-Ribose 5-phosphate <=> D-Ribulose 5-phosphate (R01056, EC 5.3.1.6). Catalysed by ribose 5-phosphate isomerase A: rpiA (LHA_3113).
Step 6: D-Ribose 5-phosphate + D-Xylulose 5-phosphate <=> Sedoheptulose 7-phosphate + D-Glyceraldehyde 3-phosphate. Sedoheptulose 7-phosphate + D-Glyceraldehyde 3-phosphate <=> D-Ribose 5-phosphate + D-Xylulose 5-phosphate (R01641, EC 2.2.1.1). Catalysed by transketolase: tktA (LHA_0269).
Step 7: Sedoheptulose 7-phosphate + D-Glyceraldehyde 3-phosphate <=> D-Erythrose 4-phosphate + D-Fructose 6-phosphate. Reaction R08575. No gene is listed for this step.
Step 8: D-Erythrose 4-phosphate + D-Xylulose 5-phosphate <=> D-Fructose 6-phosphate + D-Glyceraldehyde 3-phosphate. D-Fructose 6-phosphate + D-Glyceraldehyde 3-phosphate <=> D-Erythrose 4-phosphate + D-Xylulose 5-phosphate (R01067, EC 2.2.1.1). Catalysed by transketolase: tktA.
Step 9: D-Fructose 6-phosphate <=> alpha-D-Glucose 6-phosphate. alpha-D-Glucose 6-phosphate <=> D-Fructose 6-phosphate (R13199, EC 5.3.1.9). Catalysed by glucose-6-phosphate isomerase: pgi (LHA_1206).
Step 10: alpha-D-Glucose 6-phosphate <=> beta-D-Glucose 6-phosphate (R02739, EC 5.3.1.9). Catalysed by glucose-6-phosphate isomerase: pgi.

Further reactions:
D-Fructose 6-phosphate => D-Fructose 1,6-bisphosphate. ATP + D-Fructose 6-phosphate <=> ADP + D-Fructose 1,6-bisphosphate (R00756, EC 2.7.1.11). Catalysed by ATP-dependent phosphofructokinase / diphosphate-dependent phosphofructokinase: LHA_0942.
D-Fructose 1,6-bisphosphate <=> D-Glyceraldehyde 3-phosphate. D-Fructose 1,6-bisphosphate <=> Glycerone phosphate + D-Glyceraldehyde 3-phosphate (R01068, EC 4.1.2.13). Catalysed by fructose-bisphosphate aldolase, class I: FBA (LHA_0577).
D-Ribose 5-phosphate <=> 5-Phospho-alpha-D-ribose 1-diphosphate. ATP + D-Ribose 5-phosphate <=> AMP + 5-Phospho-alpha-D-ribose 1-diphosphate (R01049, EC 2.7.6.1). Catalysed by ribose-phosphate pyrophosphokinase: LHA_1985, prs (LHA_2927).
D-Fructose 6-phosphate <=> D-Fructose 1,6-bisphosphate. Diphosphate + D-Fructose 6-phosphate <=> Orthophosphate + D-Fructose 1,6-bisphosphate (R00764, EC 2.7.1.90). Catalysed by ATP-dependent phosphofructokinase / diphosphate-dependent phosphofructokinase: LHA_0942.
alpha-D-Glucose 6-phosphate <=> beta-D-Fructose 6-phosphate (R02740, EC 5.3.1.9). Catalysed by glucose-6-phosphate isomerase: pgi.
alpha-D-Ribose 1-phosphate <=> D-Ribose 5-phosphate (R01057, EC 5.4.2.2, 5.4.2.7). Catalysed by phosphopentomutase: deoB (LHA_2844); phosphomannomutase / phosphoglucomutase: algC (LHA_1994), algC (LHA_0493).
2-Deoxy-D-ribose 1-phosphate <=> 2-Deoxy-D-ribose 5-phosphate (R02749, EC 5.4.2.7). Catalysed by phosphopentomutase: deoB.
2-Deoxy-D-ribose 5-phosphate <=> D-Glyceraldehyde 3-phosphate. 2-Deoxy-D-ribose 5-phosphate <=> D-Glyceraldehyde 3-phosphate + Acetaldehyde (R01066, EC 4.1.2.4). Catalysed by deoxyribose-phosphate aldolase: LHA_1868.

Name of this pathway: Pentose phosphate pathway - Legionella hackeliae
KEGG pathway lha00030
Class: Metabolism > Carbohydrate metabolism

Modules complete in this genome:
PRPP biosynthesis, ribose-5P => PRPP (M00005)
Entner-Doudoroff pathway, glucose-6P => glyceraldehyde-3P + pyruvate (M00008)
